Organism: Lolium perenne
Source: MapMan bin assignment (PLAZA 5.0)

Genes assigned to this bin (2):
- V3.Lp_chr1_0G9896
- V3.Lp_chr7_0.1G354

MapMan bin: Amino acid metabolism > biosynthesis > aspartate family > aspartate-derived amino acids > isoleucine > methionine gamma-lyase
Identifier: 4.1.2.2.8.2
Parent bin: Amino acid metabolism > biosynthesis > aspartate family > aspartate-derived amino acids > isoleucine
